Pathway: Phenylalanine, tyrosine and tryptophan biosynthesis - Yamadazyma tenuis
KEGG pathway cten00400
Organism: Yamadazyma tenuis (Eukaryotes > Fungi > Ascomycetes > Pichiomycetes)
Genes are placed on KEGG's reference pathway by orthology. The organism may not use every step.
Class: Metabolism > Amino acid metabolism

[Tryptophan biosynthesis, chorismate => tryptophan (module M00023, complete in this genome)]
1) Chorismate => Anthranilate. Chorismate + Ammonia <=> Anthranilate + Pyruvate + H2O (R00985, EC 4.1.3.27). Catalysed by anthranilate synthase / indole-3-glycerol phosphate synthase: TRP3 (18247980); anthranilate synthase component I: TRP2 (18249195). Alternatively: Chorismate + L-Glutamine <=> Anthranilate + Pyruvate + L-Glutamate (R00986, EC 4.1.3.27). Catalysed by anthranilate synthase / indole-3-glycerol phosphate synthase: TRP3; anthranilate synthase component I: TRP2.
2) Anthranilate <=> N-(5-Phospho-D-ribosyl)anthranilate. N-(5-Phospho-D-ribosyl)anthranilate + Diphosphate <=> Anthranilate + 5-Phospho-alpha-D-ribose 1-diphosphate (R01073, EC 2.4.2.18). Catalysed by anthranilate phosphoribosyltransferase: TRP4 (18245975).
3) N-(5-Phospho-D-ribosyl)anthranilate <=> 1-(2-Carboxyphenylamino)-1-deoxy-D-ribulose 5-phosphate (R03509, EC 5.3.1.24). Catalysed by phosphoribosylanthranilate isomerase: TRP1 (18247403).
4) 1-(2-Carboxyphenylamino)-1-deoxy-D-ribulose 5-phosphate <=> Indoleglycerol phosphate. 1-(2-Carboxyphenylamino)-1-deoxy-D-ribulose 5-phosphate <=> Indoleglycerol phosphate + CO2 + H2O (R03508, EC 4.1.1.48). Catalysed by anthranilate synthase / indole-3-glycerol phosphate synthase: TRP3.
5) Indoleglycerol phosphate <=> L-Tryptophan. L-Serine + Indoleglycerol phosphate <=> L-Tryptophan + D-Glyceraldehyde 3-phosphate + H2O (R02722, EC 4.2.1.20). Catalysed by tryptophan synthase: TRP5 (18245776).

[Tyrosine biosynthesis, chorismate => HPP => tyrosine (module M00025, complete in this genome)]
1) Chorismate <=> Prephenate (R01715, EC 5.4.99.5). Catalysed by chorismate mutase: ARO7 (18245710).
2) Prephenate <=> 3-(4-Hydroxyphenyl)pyruvate. Prephenate + NADP+ <=> 3-(4-Hydroxyphenyl)pyruvate + CO2 + NADPH + H+ (R01730, EC 1.3.1.13). Catalysed by prephenate dehydrogenase (NADP+): TYR1 (18247562).
3) 3-(4-Hydroxyphenyl)pyruvate <=> L-Tyrosine. L-Tyrosine + 2-Oxoglutarate <=> 3-(4-Hydroxyphenyl)pyruvate + L-Glutamate (R00734, EC 2.6.1.1, 2.6.1.5, 2.6.1.57, 2.6.1.9). Catalysed by histidinol-phosphate aminotransferase: HIS5 (18247699); aromatic amino acid aminotransferase I / 2-aminoadipate transaminase: ARO8 (18250423); aromatic amino acid aminotransferase II: ARO9 (90982291); aspartate aminotransferase, cytoplasmic: AAT21 (18247142), PSN45_005148 (18248804), AAT22 (18249071), PSN45_000924 (18249134).

[Shikimate pathway, phosphoenolpyruvate + erythrose-4P => chorismate (module M00022, partly present)]
1) Phosphoenolpyruvate + D-Erythrose 4-phosphate => 2-Dehydro-3-deoxy-D-arabino-heptonate 7-phosphate. Phosphoenolpyruvate + D-Erythrose 4-phosphate + H2O <=> 2-Dehydro-3-deoxy-D-arabino-heptonate 7-phosphate + Orthophosphate (R01826, EC 2.5.1.54). Catalysed by 3-deoxy-7-phosphoheptulonate synthase: ARO3 (18246714), PSN45_003717 (18247319), ARO4 (18247473).
2) 2-Dehydro-3-deoxy-D-arabino-heptonate 7-phosphate => 3-Dehydroquinate. 2-Dehydro-3-deoxy-D-arabino-heptonate 7-phosphate <=> 3-Dehydroquinate + Orthophosphate (R03083, EC 4.2.3.4). Catalysed by pentafunctional AROM polypeptide: ARO1 (18246013).
3) 3-Dehydroquinate <=> 3-Dehydroshikimate. 3-Dehydroquinate <=> 3-Dehydroshikimate + H2O (R03084, EC 4.2.1.10). Catalysed by 3-dehydroquinate dehydratase II: DQD1 (18245679); pentafunctional AROM polypeptide: ARO1.
4) 3-Dehydroshikimate <=> Shikimate. Shikimate + NADP+ <=> 3-Dehydroshikimate + NADPH + H+ (R02413, EC 1.1.1.25). Catalysed by pentafunctional AROM polypeptide: ARO1.
5) Shikimate => Shikimate 3-phosphate. ATP + Shikimate <=> ADP + Shikimate 3-phosphate (R02412, EC 2.7.1.71). Catalysed by pentafunctional AROM polypeptide: ARO1.
6) Shikimate 3-phosphate <=> 5-O-(1-Carboxyvinyl)-3-phosphoshikimate. Phosphoenolpyruvate + Shikimate 3-phosphate <=> Orthophosphate + 5-O-(1-Carboxyvinyl)-3-phosphoshikimate (R03460, EC 2.5.1.19). Catalysed by pentafunctional AROM polypeptide: ARO1.
7) 5-O-(1-Carboxyvinyl)-3-phosphoshikimate => Chorismate. Reaction R01714. No gene is listed for this step.

[Further reactions]
  Phenylpyruvate <=> L-Phenylalanine. L-Phenylalanine + 2-Oxoglutarate <=> Phenylpyruvate + L-Glutamate (R00694, EC 2.6.1.1, 2.6.1.5, 2.6.1.57, 2.6.1.9). Catalysed by histidinol-phosphate aminotransferase: HIS5; aromatic amino acid aminotransferase I / 2-aminoadipate transaminase: ARO8; aromatic amino acid aminotransferase II: ARO9; aspartate aminotransferase, cytoplasmic: AAT21, PSN45_005148, AAT22, PSN45_000924.
  Phenylpyruvate <=> L-Phenylalanine. L-Phenylalanine + Pyruvate <=> Phenylpyruvate + L-Alanine (R00692, EC 2.6.1.58). Catalysed by aromatic amino acid aminotransferase II: ARO9.
  L-Tyrosine <=> 3-(4-Hydroxyphenyl)pyruvate. L-Tyrosine + Pyruvate <=> 3-(4-Hydroxyphenyl)pyruvate + L-Alanine (R09254, EC 2.6.1.58). Catalysed by aromatic amino acid aminotransferase II: ARO9.
  Quinate <=> 3-Dehydroquinate. Quinate + NAD+ <=> 3-Dehydroquinate + NADH + H+ (R01872, EC 1.1.1.24). Catalysed by quinate dehydrogenase: PSN45_002665 (18250123).

[Modules complete in this genome]
  Tryptophan biosynthesis, chorismate => tryptophan (M00023)
  Tyrosine biosynthesis, chorismate => HPP => tyrosine (M00025)
